One carbon pool by folate - Rubripirellula lacrimiformis
KEGG pathway rlc00670
Organism: Rubripirellula lacrimiformis (Prokaryotes > Bacteria > Planctomycetota > Rubripirellula)
The steps and any description are KEGG's general ones. This genome's genes are matched to them by orthology.
Only part of this genome's gene assignments is listed here.
Class: Metabolism > Metabolism of cofactors and vitamins

## C1-unit interconversion, prokaryotes (module M00140, partly present)
1. Tetrahydrofolate <=> 5,10-Methylenetetrahydrofolate. 5,10-Methylenetetrahydrofolate + Glycine + H2O <=> Tetrahydrofolate + L-Serine (R00945, EC 2.1.2.1). Catalysed by glycine hydroxymethyltransferase: glyA (K227x_55710).
2. 5,10-Methylenetetrahydrofolate <=> 5,10-Methenyltetrahydrofolate. 5,10-Methylenetetrahydrofolate + NADP+ <=> 5,10-Methenyltetrahydrofolate + NADPH (R01220, EC 1.5.1.5). Catalysed by methylenetetrahydrofolate/methylenetetrahydromethanopterin dehydrogenase (NADP+): mtdA (K227x_52060); methylenetetrahydrofolate dehydrogenase (NADP+) / methenyltetrahydrofolate cyclohydrolase: folD (K227x_13080).
3. 5,10-Methenyltetrahydrofolate <=> 10-Formyltetrahydrofolate. 5,10-Methenyltetrahydrofolate + H2O <=> 10-Formyltetrahydrofolate + H+ (R01655, EC 3.5.4.9). Catalysed by methylenetetrahydrofolate dehydrogenase (NADP+) / methenyltetrahydrofolate cyclohydrolase: folD.
4. 10-Formyltetrahydrofolate <=> Tetrahydrofolate. Reaction R00943.

## Further reactions
L-Methionine => S-Adenosyl-L-methionine. Orthophosphate + Diphosphate + S-Adenosyl-L-methionine <=> ATP + L-Methionine + H2O (R00177, EC 2.5.1.6). Catalysed by S-adenosylmethionine synthetase: metK (K227x_00240).
5-Methyltetrahydrofolate <=> Tetrahydrofolate. 5-Methyltetrahydrofolate + L-Homocysteine <=> Tetrahydrofolate + L-Methionine (R00946, EC 2.1.1.13). Catalysed by 5-methyltetrahydrofolate--homocysteine methyltransferase: metH (K227x_10700).
Tetrahydrofolate <=> 5,10-Methylenetetrahydrofolate. [Protein]-S8-aminomethyldihydrolipoyllysine + Tetrahydrofolate <=> Dihydrolipoylprotein + 5,10-Methylenetetrahydrofolate + Ammonia (R04125, EC 2.1.2.10). Catalysed by glycine cleavage system T protein (aminomethyltransferase): gcvT_1 (K227x_10760).
5,10-Methylenetetrahydrofolate <=> Dihydrofolate. dUMP + 5,10-Methylenetetrahydrofolate <=> Dihydrofolate + dTMP (R02101, EC 2.1.1.45). Catalysed by thymidylate synthase: thyA (K227x_12540).
Dihydrofolate <=> Tetrahydrofolate. Tetrahydrofolate + NAD+ <=> Dihydrofolate + NADH + H+ (R00936, EC 1.5.1.3). Catalysed by dihydrofolate reductase: dhfrIII (K227x_12550).
Dihydrofolate <=> Tetrahydrofolate. Tetrahydrofolate + NADP+ <=> Dihydrofolate + NADPH + H+ (R00939, EC 1.5.1.3). Catalysed by dihydrofolate reductase: dhfrIII.
5,10-Methylenetetrahydrofolate => 5-Methyltetrahydrofolate. 5-Methyltetrahydrofolate + NAD+ <=> 5,10-Methylenetetrahydrofolate + NADH + H+ (R07168, EC 1.5.1.54). Catalysed by methylenetetrahydrofolate reductase (NADH): metF (K227x_27970).
5,10-Methenyltetrahydrofolate => Folinic acid. Folinic acid <=> 5,10-Methenyltetrahydrofolate + H2O (R02300, EC 2.1.2.10). Catalysed by glycine cleavage system T protein (aminomethyltransferase): gcvT_1.
5,10-Methenyltetrahydrofolate => Tetrahydrofolate. 5'-Phosphoribosylglycinamide + 5,10-Methenyltetrahydrofolate + H2O <=> 5'-Phosphoribosyl-N-formylglycinamide + Tetrahydrofolate (R04326, EC 2.1.2.2). Catalysed by phosphoribosylglycinamide formyltransferase 1: purN (K227x_40970).
10-Formyltetrahydrofolate => Tetrahydrofolate. 10-Formyltetrahydrofolate + H2O <=> Formate + Tetrahydrofolate (R00944, EC 3.5.1.10). Catalysed by formyltetrahydrofolate deformylase: purU (K227x_26880).
10-Formyltetrahydrofolate <=> Tetrahydrofolate. 10-Formyltetrahydrofolate + 5'-Phosphoribosylglycinamide <=> Tetrahydrofolate + 5'-Phosphoribosyl-N-formylglycinamide (R04325, EC 2.1.2.2). Catalysed by phosphoribosylglycinamide formyltransferase 1: purN.
10-Formyltetrahydrofolate <=> Tetrahydrofolate. 10-Formyltetrahydrofolate + 1-(5'-Phosphoribosyl)-5-amino-4-imidazolecarboxamide <=> Tetrahydrofolate + 1-(5'-Phosphoribosyl)-5-formamido-4-imidazolecarboxamide (R04560, EC 2.1.2.3). Catalysed by phosphoribosylaminoimidazolecarboxamide formyltransferase / IMP cyclohydrolase: purH (K227x_63760).
Folate => Tetrahydrofolate. Tetrahydrofolate + 2 NAD+ <=> Folate + 2 NADH + 2 H+ (R00937, EC 1.5.1.3). Catalysed by dihydrofolate reductase: dhfrIII.
Folate => Tetrahydrofolate. Tetrahydrofolate + 2 NADP+ <=> Folate + 2 NADPH + 2 H+ (R00940, EC 1.5.1.3). Catalysed by dihydrofolate reductase: dhfrIII.
Folate <=> Dihydrofolate. Dihydrofolate + NAD+ <=> Folate + NADH + H+ (R02235, EC 1.5.1.3). Catalysed by dihydrofolate reductase: dhfrIII.
Folate <=> Dihydrofolate. Dihydrofolate + NADP+ <=> Folate + NADPH + H+ (R02236, EC 1.5.1.3). Catalysed by dihydrofolate reductase: dhfrIII.

## Other genes on the map
gcvP (K227x_32280): glycine cleavage system P protein (glycine dehydrogenase) [K00281; EC 1.4.4.2]
lpdA (K227x_00590): Dihydrolipoyl dehydrogenase [K00382; EC 1.8.1.4]
lpdG (K227x_33130): Dihydrolipoamide dehydrogenase [K00382; EC 1.8.1.4]
gcvH_1 (K227x_10770): glycine cleavage system H protein [K02437]
gcvH_2 (K227x_60300): glycine cleavage system H protein [K02437]

## Modules complete in this genome
Glycine cleavage system (M00621)
